# Amino sugar and nucleotide sugar metabolism - Corynebacterium casei
KEGG pathway ccg00520
Organism: Corynebacterium casei (Prokaryotes > Bacteria > Actinomycetota > Corynebacterium)
Genes are placed on KEGG's reference pathway by orthology. The organism may not use every step.
Class: Metabolism > Carbohydrate metabolism

UDP-MurNAc biosynthesis, Fru-6P => UDP-MurNAc (module M00995, complete in this genome)
(1) D-Fructose 6-phosphate => D-Glucosamine 6-phosphate. L-Glutamine + D-Fructose 6-phosphate <=> L-Glutamate + D-Glucosamine 6-phosphate (R00768, EC 2.6.1.16). Catalysed by glutamine---fructose-6-phosphate transaminase (isomerizing): CCASEI_03070.
(2) D-Glucosamine 6-phosphate <=> alpha-D-Glucosamine 1-phosphate. alpha-D-Glucosamine 1-phosphate <=> D-Glucosamine 6-phosphate (R02060, EC 5.4.2.10). Catalysed by phosphoglucosamine mutase: glmM (CCASEI_03045).
(3) alpha-D-Glucosamine 1-phosphate => N-Acetyl-alpha-D-glucosamine 1-phosphate. Acetyl-CoA + alpha-D-Glucosamine 1-phosphate <=> CoA + N-Acetyl-alpha-D-glucosamine 1-phosphate (R05332, EC 2.3.1.157). Catalysed by bifunctional UDP-N-acetylglucosamine pyrophosphorylase / glucosamine-1-phosphate N-acetyltransferase: glmU (CCASEI_09720).
(4) N-Acetyl-alpha-D-glucosamine 1-phosphate => UDP-N-acetyl-alpha-D-glucosamine. UTP + N-Acetyl-alpha-D-glucosamine 1-phosphate <=> Diphosphate + UDP-N-acetyl-alpha-D-glucosamine (R00416, EC 2.7.7.23). Catalysed by bifunctional UDP-N-acetylglucosamine pyrophosphorylase / glucosamine-1-phosphate N-acetyltransferase: glmU.
(5) UDP-N-acetyl-alpha-D-glucosamine => UDP-N-acetyl-3-(1-carboxyvinyl)-D-glucosamine. Phosphoenolpyruvate + UDP-N-acetyl-alpha-D-glucosamine <=> UDP-N-acetyl-3-(1-carboxyvinyl)-D-glucosamine + Orthophosphate (R00660, EC 2.5.1.7). Catalysed by UDP-N-acetylglucosamine 1-carboxyvinyltransferase: CCASEI_12040.
(6) UDP-N-acetyl-3-(1-carboxyvinyl)-D-glucosamine => UDP-N-acetylmuramate. UDP-N-acetylmuramate + NAD+ <=> UDP-N-acetyl-3-(1-carboxyvinyl)-D-glucosamine + NADH + H+ (R03191, EC 1.3.1.98). Catalysed by UDP-N-acetylmuramate dehydrogenase: murB (CCASEI_02160). Alternatively: UDP-N-acetylmuramate + NADP+ <=> UDP-N-acetyl-3-(1-carboxyvinyl)-D-glucosamine + NADPH + H+ (R03192, EC 1.3.1.98). Catalysed by UDP-N-acetylmuramate dehydrogenase: murB.

UDP-Glc biosynthesis, Glc => UDP-Glc (module M00549, complete in this genome)
(1) alpha-D-Glucose => alpha-D-Glucose 6-phosphate. ATP + alpha-D-Glucose <=> ADP + alpha-D-Glucose 6-phosphate (R01786, EC 2.7.1.2). Catalysed by glucokinase: CCASEI_11195, CCASEI_05405. Alternatively: Polyphosphate + alpha-D-Glucose <=> Polyphosphate + alpha-D-Glucose 6-phosphate (R02189, EC 2.7.1.63). Catalysed by polyphosphate glucokinase: CCASEI_06605.
(2) alpha-D-Glucose 6-phosphate <=> D-Glucose 1-phosphate. D-Glucose 1-phosphate <=> alpha-D-Glucose 6-phosphate (R00959, EC 5.4.2.2). Catalysed by phosphoglucomutase: CCASEI_12010.
(3) D-Glucose 1-phosphate <=> UDP-glucose. UTP + D-Glucose 1-phosphate <=> Diphosphate + UDP-glucose (R00289, EC 2.7.7.9). Catalysed by UTP--glucose-1-phosphate uridylyltransferase: CCASEI_04785, CCASEI_10015.

GDP-Man biosynthesis, Fru-6P => GDP-Man (module M01000, complete in this genome)
(1) D-Fructose 6-phosphate <=> D-Mannose 6-phosphate. D-Mannose 6-phosphate <=> D-Fructose 6-phosphate (R00772, EC 5.3.1.8). Catalysed by mannose-6-phosphate isomerase: CCASEI_10780.
(2) D-Mannose 6-phosphate <=> D-Mannose 1-phosphate (R01818, EC 5.4.2.8). Catalysed by phosphomannomutase: manB (CCASEI_10815).
(3) D-Mannose 1-phosphate <=> GDP-mannose. GTP + D-Mannose 1-phosphate <=> Diphosphate + GDP-mannose (R00885, EC 2.7.7.13). Catalysed by mannose-1-phosphate guanylyltransferase: CCASEI_10835.

UDP-Galf biosynthesis, UDP-Glc => UDP-Galf (module M01004, complete in this genome)
(1) UDP-glucose <=> UDP-alpha-D-galactose (R00291, EC 5.1.3.2). Catalysed by UDP-glucose 4-epimerase: CCASEI_06505.
(2) UDP-alpha-D-galactose <=> UDP-alpha-D-galactofuranose (R00505, EC 5.4.99.9). Catalysed by UDP-galactopyranose mutase: CCASEI_13215.

Further reactions
- UDP-glucose => UDP-glucuronate. UDP-glucose + H2O + 2 NAD+ <=> UDP-glucuronate + 2 NADH + 2 H+ (R00286, EC 1.1.1.22). Catalysed by UDPglucose 6-dehydrogenase: CCASEI_13015.
- alpha-D-Galactose => alpha-D-Galactose 1-phosphate. ATP + alpha-D-Galactose <=> ADP + alpha-D-Galactose 1-phosphate (R01092, EC 2.7.1.6). Catalysed by galactokinase: CCASEI_05190.
- D-Glucosamine 6-phosphate => D-Fructose 6-phosphate. D-Glucosamine 6-phosphate + H2O <=> D-Fructose 6-phosphate + Ammonia (R00765, EC 3.5.99.6). Catalysed by glucosamine-6-phosphate deaminase: CCASEI_12425.
- UDP-N-acetyl-alpha-D-glucosamine <=> UDP-N-acetyl-D-mannosamine (R00420, EC 5.1.3.14). Catalysed by UDP-N-acetylglucosamine 2-epimerase (non-hydrolysing): CCASEI_04730, CCASEI_11665.
- N-Acetyl-D-mannosamine 6-phosphate <=> N-Acetyl-D-glucosamine 6-phosphate. N-Acetyl-D-glucosamine 6-phosphate <=> N-Acetyl-D-mannosamine 6-phosphate (R02087, EC 5.1.3.9). Catalysed by N-acylglucosamine-6-phosphate 2-epimerase: CCASEI_11200.
- N-Acetyl-D-glucosamine 6-phosphate => D-Glucosamine 6-phosphate. N-Acetyl-D-glucosamine 6-phosphate + H2O <=> D-Glucosamine 6-phosphate + Acetate (R02059, EC 3.5.1.25). Catalysed by N-acetylglucosamine-6-phosphate deacetylase: CCASEI_11190.
- N-Acetyl-D-glucosamine => N-Acetyl-D-glucosamine 6-phosphate. Protein N(pi)-phospho-L-histidine + N-Acetyl-D-glucosamine <=> Protein histidine + N-Acetyl-D-glucosamine 6-phosphate (R05199, EC 2.7.1.193). Catalysed by N-acetylglucosamine PTS system EIICBA or EIICB component: CCASEI_12430.
- Chitobiose => N-Acetyl-D-glucosamine. Chitobiose + H2O <=> 2 N-Acetyl-D-glucosamine (R00022, EC 3.2.1.52). Catalysed by beta-N-acetylhexosaminidase: CCASEI_13030.
- alpha-D-Glucose 6-phosphate <=> beta-D-Fructose 6-phosphate (R02740, EC 5.3.1.9). Catalysed by glucose-6-phosphate isomerase: pgi (CCASEI_10145).
- alpha-D-Glucose 6-phosphate <=> D-Fructose 6-phosphate (R13199, EC 5.3.1.9). Catalysed by glucose-6-phosphate isomerase: pgi.
- D-Glucose 1-phosphate <=> ADP-glucose. ATP + D-Glucose 1-phosphate <=> Diphosphate + ADP-glucose (R00948, EC 2.7.7.27). Catalysed by glucose-1-phosphate adenylyltransferase: glgC (CCASEI_09000).
- UDP-glucose => UDP-6-sulfoquinovose. UDP-glucose + Sulfite <=> UDP-6-sulfoquinovose + H2O (R05775, EC 3.13.1.1). Catalysed by UDP-sulfoquinovose synthase: CCASEI_09845.
- UDP-L-arabinose <=> UDP-L-arabinofuranose (R09009, EC 5.4.99.9). Catalysed by UDP-galactopyranose mutase: CCASEI_13215.

Other genes on the map
- CCASEI_04860: UDP-N-acetyl-D-mannosaminuronic acid dehydrogenase [K02472; EC 1.1.1.336]

Compounds on the reference map, across all species
UDP-glucose; D-Glucose; UDP-N-acetyl-alpha-D-glucosamine; UDP-alpha-D-galactose; D-Fructose 6-phosphate; D-Fructose; GDP-mannose; D-Glucose 1-phosphate; CMP-N-acetylneuraminate; N-Acetyl-D-glucosamine; D-Mannose; UDP-glucuronate; D-Xylose; UDP-D-xylose; D-Glucuronate; UDP-N-acetyl-D-galactosamine; D-Arabinose; L-Arabinose; alpha-D-Glucose; N-Acetylneuraminate; D-Mannose 6-phosphate; GDP-L-fucose; D-Glucosamine; D-Galacturonate; D-Glucosamine 6-phosphate; N-Acetyl-D-glucosamine 6-phosphate; GDP-glucose; alpha-D-Galactose 1-phosphate; Chitin; ADP-glucose; CDP-glucose; UDP-D-galacturonate; D-Mannose 1-phosphate; N-Acetyl-D-mannosamine; alpha-D-Glucose 6-phosphate; Pectin; Chitosan; UDP-L-arabinose; GDP-D-mannuronate; alpha-D-Galactose; Ferricytochrome b5; Ferrocytochrome b5; L-Fucose; UDP-N-acetylmuramate; N-Acetyl-D-galactosamine; UDP-N-acetyl-D-mannosamine; CDP-4-dehydro-6-deoxy-D-glucose; GDP-4-dehydro-6-deoxy-D-mannose; UDP-apiose; Chitobiose; CDP-abequose; UDP-L-rhamnose; GDP-L-galactose; 1,4-beta-D-Xylan; Arabinan; N-Acetylmuramate; GDP-6-deoxy-D-talose; L-Fucose 1-phosphate; GDP-6-deoxy-D-mannose; N-Glycoloyl-neuraminate; CDP-3,6-dideoxy-D-glucose; CDP-3,6-dideoxy-D-mannose; CMP-N-glycoloylneuraminate; UDP-alpha-D-galactofuranose; beta-L-Arabinose 1-phosphate; 1-Phospho-alpha-D-galacturonate; UDP-4-dehydro-6-deoxy-D-glucose; N-Acetyl-D-mannosamine 6-phosphate; CDP-4-dehydro-3,6-dideoxy-D-glucose; N-Acetyl-alpha-D-glucosamine 1-phosphate; UDP-N-acetyl-2-amino-2-deoxy-D-glucuronate; UDP-2-acetamido-4-dehydro-2,6-dideoxyglucose; UDP-2-acetamido-4-amino-2,4,6-trideoxy-alpha-D-glucose; UDP-N-acetyl-3-(1-carboxyvinyl)-D-glucosamine; D-Glucuronate 1-phosphate; D-Glucosaminide; alpha-D-Glucosamine 1-phosphate; UDP-N-acetyl-D-mannosaminouronate; N-Acetylneuraminate 9-phosphate; D-Galactosamine 6-phosphate; UDP-6-sulfoquinovose; UDP-N-acetyl-D-galactosaminuronic acid; GDP-L-gulose; UDP-L-Ara4N; UDP-L-Ara4FN; UDP-L-Ara4O; Undecaprenyl phosphate alpha-L-Ara4FN; Undecaprenyl phosphate alpha-L-Ara4N; alpha-D-Arabinopyranose 1-phosphate; N-Acetylmuramic acid 6-phosphate; GDP-D-arabinopyranose; CDP-4-dehydro-3,6-dideoxy-D-glucose epimer; CDP-ascarylose; UDP-4-keto-rhamnose; N-Acetyl-alpha-D-galactosamine 1-phosphate; UDP-L-arabinofuranose; UDP-2,3-diacetamido-2,3-dideoxy-alpha-D-glucuronate; UDP-2,3-diacetamido-2,3-dideoxy-alpha-D-mannuronate; 1,6-Anhydro-N-acetyl-beta-muramate; UDP-2-acetamido-2,6-dideoxy-beta-L-arabino-hexos-4-ulose; UDP-4-amino-4,6-dideoxy-N-acetyl-beta-L-altrosamine; UDP-2,4-bis(acetamido)-2,4,6-trideoxy-beta-L-altropyranose; 2,4-Bis(acetamido)-2,4,6-trideoxy-beta-L-altropyranose; Pseudaminic acid; CMP-pseudaminic acid; UDP-N,N'-diacetylbacillosamine; UDP-2-acetamido-3-amino-2,3-dideoxy-alpha-D-glucuronate; UDP-2-acetamido-2-deoxy-alpha-D-ribo-hex-3-uluronate; N,N'-Diacetyllegionaminate; CMP-N,N'-diacetyllegionaminate; 2,4-Diacetamido-2,4,6-trideoxy-D-mannopyranose; GDP-4-amino-4,6-dideoxy-alpha-D-mannose; GDP-4-acetamido-4,6-dideoxy-alpha-D-mannose; 3-Deoxy-D-glycero-D-galacto-non-2-ulopyranosonate; N-Acetylmuramic acid alpha-1-phosphate; 3-Deoxy-D-glycero-D-galacto-non-2-ulopyranosonate 9-phosphate; CMP-3-deoxy-D-glycero-D-galacto-non-2-ulopyranosonate; alpha-D-Galactosamine 1-phosphate

Modules complete in this genome
- UDP-Glc biosynthesis, Glc => UDP-Glc (M00549)
- UDP-GlcNAc biosynthesis, prokaryotes, Fru-6P => UDP-GlcNAc (M00909)
- UDP-MurNAc biosynthesis, Fru-6P => UDP-MurNAc (M00995)
- UDP-Galf biosynthesis, UDP-Glc => UDP-Galf (M01004)
- GDP-Man biosynthesis, Fru-6P => GDP-Man (M01000)

Related pathways
- Glycolysis / Gluconeogenesis; Pentose and glucuronate interconversions; Fructose and mannose metabolism; Galactose metabolism; Ascorbate and aldarate metabolism; Starch and sucrose metabolism; Polyketide sugar unit biosynthesis; Acarbose and validamycin biosynthesis; Peptidoglycan biosynthesis
